A KEGG organism pathway
Organism: Penaeus monodon (black tiger shrimp) (Eukaryotes > Animals > other Arthropods > Crustaceans)
The steps and any description are KEGG's general ones. This genome's genes are matched to them by orthology.

[Reaction sequence 1 (genes listed for only part of it)]
Step 1: trans,trans-Farnesyl diphosphate => (2E,6E)-Farnesol. Reaction R08144. No gene is listed for this step.
Step 2: (2E,6E)-Farnesol => 2-trans,6-trans-Farnesal. Reaction R03264. No gene is listed for this step.
Step 3: 2-trans,6-trans-Farnesal => Farnesoic acid. 2-trans,6-trans-Farnesal + NAD+ + H2O <=> Farnesoic acid + NADH + H+ (R08146, EC 1.2.1.3). Catalysed by aldehyde dehydrogenase (NAD+): 119571262, 119576046, Aldh (119580967), 119584421.
Step 4: Farnesoic acid => Methyl farnesoate. Farnesoic acid + S-Adenosyl-L-methionine <=> Methyl farnesoate + S-Adenosyl-L-homocysteine (R08147, EC 2.1.1.325). Catalysed by juvenile hormone-III synthase: jhamt (119583897); farsoic acid methyltransferase: 119576346.
Step 5: Methyl farnesoate => Juvenile hormone III. Methyl farnesoate + [Reduced NADPH---hemoprotein reductase] + Oxygen <=> Juvenile hormone III + [Oxidized NADPH---hemoprotein reductase] + H2O (R08148, EC 1.14.14.127). Catalysed by methyl farnesoate epoxidase / farnesoate epoxidase: 119572207, 119572209, 119572210.
Step 6: From the product of step 3: Farnesoic acid => Juvenile hormone III acid. Farnesoic acid + [Reduced NADPH---hemoprotein reductase] + Oxygen <=> Juvenile hormone III acid + [Oxidized NADPH---hemoprotein reductase] + H2O (R10925, EC 1.14.14.128). Catalysed by methyl farnesoate epoxidase / farnesoate epoxidase: 119572207, 119572209, 119572210.
Step 7: Juvenile hormone III acid => Juvenile hormone III. Juvenile hormone III acid + S-Adenosyl-L-methionine <=> Juvenile hormone III + S-Adenosyl-L-homocysteine (R08151, EC 2.1.1.325). Catalysed by juvenile hormone-III synthase: jhamt.

[Reaction sequence 2 (genes listed for only part of it)]
Step 1: 2,22,25-Trideoxyecdysone <=> 2,22-Dideoxyecdysone (R08133, EC 1.14.-.-). Catalysed by ecdysteroid 25-hydroxylase: phtm (119580068).
Step 2: 2,22-Dideoxyecdysone => 2-Deoxyecdysone. 2,22-Dideoxyecdysone + Oxygen + 2 Reduced adrenal ferredoxin + 2 H+ <=> 2-Deoxyecdysone + 2 Oxidized adrenal ferredoxin + H2O (R08134, EC 1.14.15.44). Catalysed by 3-dehydro-2,22-dideoxyecdysone 22-hydroxylase: 119596465.
Step 3: 2-Deoxyecdysone <=> Ecdysone (R08135, EC 1.14.-.-). Catalysed by ecdysteroid 2-hydroxylase: sad (119585270).
Step 4: Ecdysone => 20-Hydroxyecdysone. Reaction R02374. No gene is listed for this step.

[Further reactions]
  Juvenile hormone III acid => (10S)-Juvenile hormone III acid diol. Juvenile hormone III acid + H2O <=> (10S)-Juvenile hormone III acid diol (R08152). Catalysed by juvenile hormone epoxide hydrolase: 119596966.
  Juvenile hormone III => (10S)-Juvenile hormone III diol. Juvenile hormone III + H2O <=> (10S)-Juvenile hormone III diol (R08153). Catalysed by juvenile hormone epoxide hydrolase: 119596966.
  20-Hydroxyecdysone <=> 20,26-Dihydroxyecdysone (R08143, EC 1.14.-.-). Catalysed by 26-hydroxylase: 119580066.
  Cholesterol => 7-Dehydrocholesterol. Cholesterol + Oxygen + NADH + H+ <=> 7-Dehydrocholesterol + NAD+ + 2 H2O (R11007, EC 1.14.19.21). Catalysed by cholesterol 7-desaturase: nvd (119580273).
  7-Dehydrocholesterol <=> 14alpha-Hydroxy-5beta-cholest-7-ene-3,6-dione (R08132). Catalysed by cytochrome P450 family 307 subfamily A: 119580274.
  14alpha-Hydroxy-5beta-cholest-7-ene-3,6-dione <=> 2,22-Dideoxy-3-dehydroecdysone (R08136, EC 1.14.-.-). Catalysed by ecdysteroid 25-hydroxylase: phtm.
  2,22-Dideoxy-3-dehydroecdysone => 3-Dehydro-2-deoxyecdysone. 2,22-Dideoxy-3-dehydroecdysone + Oxygen + 2 Reduced adrenal ferredoxin + 2 H+ <=> 3-Dehydro-2-deoxyecdysone + 2 Oxidized adrenal ferredoxin + H2O (R08138, EC 1.14.15.44). Catalysed by 3-dehydro-2,22-dideoxyecdysone 22-hydroxylase: 119596465.
  3-Dehydro-2-deoxyecdysone <=> 3-Dehydroecdysone (R08139, EC 1.14.-.-). Catalysed by ecdysteroid 2-hydroxylase: sad.
  Cholesterol => 7-Dehydrocholesterol. Cholesterol + Oxygen + NADPH + H+ <=> 7-Dehydrocholesterol + NADP+ + 2 H2O (R11008, EC 1.14.19.21). Catalysed by cholesterol 7-desaturase: nvd.

Name of this pathway: Insect hormone biosynthesis - Penaeus monodon (black tiger shrimp)
KEGG pathway pmoo00981
Class: Metabolism > Metabolism of terpenoids and polyketides
